TRNA-queuosine biosynthesis in Proteiniclasticum ruminis

Class: tRNA modification. Proteins placed by automatic annotation (unreviewed entries).

Member: tRNA-guanosine(34) preQ1 transglycosylase (EC 2.4.2.29). Genes: tgt (SAMN04488695_101644, A0A1I4YK42)
  7-aminomethyl-7-carbaguanine + guanosine(34) in tRNA = 7-aminomethyl-7-carbaguanosine(34) in tRNA + guanine [RHEA:24104]
Member: S-adenosylmethionine:tRNA ribosyltransferase-isomerase (EC 2.4.99.17). Genes: queA (SAMN04488695_101645, A0A1I4YK24)
  7-aminomethyl-7-carbaguanosine(34) in tRNA + S-adenosyl-L-methionine = epoxyqueuosine(34) in tRNA + adenine + L-methionine + 2 H(+) [RHEA:32155]
